# Lysine degradation - Scardovia inopinata
KEGG pathway sij00310
Organism: Scardovia inopinata (Prokaryotes > Bacteria > Actinomycetota > Scardovia)
The steps and any description are KEGG's general ones. This genome's genes are matched to them by orthology.
Class: Metabolism > Amino acid metabolism

[Reactions]
* Acetoacetyl-CoA => Acetyl-CoA. 2 Acetyl-CoA <=> CoA + Acetoacetyl-CoA (R00238, EC 2.3.1.9). Catalysed by acetyl-CoA C-acetyltransferase: SCIP_0384.
* Enzyme N6-(dihydrolipoyl)lysine => Enzyme N6-(lipoyl)lysine. Enzyme N6-(dihydrolipoyl)lysine + NAD+ <=> Enzyme N6-(lipoyl)lysine + NADH + H+ (R07618, EC 1.8.1.4). Catalysed by dihydrolipoyl dehydrogenase: SCIP_0493.
